Organism: Physcomitrium patens
Source: MapMan bin assignment (PLAZA 5.0)

Genes assigned to this bin (3):
- LOC112279017 (D-amino-acid transaminase, chloroplastic)
- LOC112280768 (D-amino-acid transaminase, chloroplastic)
- LOC112284240 (D-amino-acid transaminase, chloroplastic)

MapMan bin: Coenzyme metabolism > tetrahydrofolate metabolism > p-aminobenzoate biosynthesis > aminodeoxychorismate lyase
Identifier: 7.5.1.2
Parent bin: Coenzyme metabolism > tetrahydrofolate metabolism > p-aminobenzoate biosynthesis
